Organism: Micromonas commoda
Source: MapMan bin assignment (PLAZA 5.0)

Membrane CF0 subcomplex (1):
MCO01G691

Peripheral CF1 subcomplex (2):
MCO11G452, MCO07G665

Assembly (2):
MCO04G044, MCO02G267

MapMan bin: Photosynthesis > photophosphorylation > ATP synthase complex
Identifier: 1.1.9
Parent bin: Photosynthesis > photophosphorylation
Child terms with annotated genes: Photosynthesis > photophosphorylation > ATP synthase complex > membrane CF0 subcomplex (1); Photosynthesis > photophosphorylation > ATP synthase complex > peripheral CF1 subcomplex (2); Photosynthesis > photophosphorylation > ATP synthase complex > assembly (2)
